Membrane Lipid Metabolism in Chitinimonas koreensis DSM 17726
Subsystem of EMBL GEMs Chitinimonas koreensis DSM 17726, a genome-scale metabolic model of Chitinimonas koreensis DSM 17726. It holds 52 reactions and 28 genes.
The model file names no subsystems; reactions are grouped by the subsystem or pathway that their identifiers have in BiGG, VMH, KEGG or MetaCyc, so a group may be only a fragment of its pathway.

1. Acyl-CoA dehydrogenase (butanoyl-CoA) (ACOAD1f), EC 1.3.99.3
   Butanoyl-CoA + FAD ⇌ Crotonoyl-CoA + FADH2  (cytosol)
   Genes: WP_028444620.1 or WP_028444716.1 or WP_028445046.1 or WP_028446489.1 or WP_028447984.1

2. 3-hydroxyacyl-CoA dehydratase (3-hydroxybutanoyl-CoA) (ECOAH1), EC 4.2.1.55
   (S)-3-Hydroxybutanoyl-CoA ⇌ Crotonoyl-CoA + H2O  (cytosol)
   Genes: WP_028447013.1

3. Acyl-CoA dehydrogenase (hexanoyl-CoA) (ACOAD2f), EC 1.3.99.3
   FAD + Hexanoyl-CoA (n-C6:0CoA) ⇌ FADH2 + Trans-Hex-2-enoyl-CoA  (cytosol)
   Genes: WP_028444620.1 or WP_028444716.1 or WP_028445046.1 or WP_028446489.1 or WP_028447984.1

4. 3-hydroxyacyl-CoA dehydratase (3-hydroxyhexanoyl-CoA) (ECOAH2), EC 4.2.1.74
   (S)-3-Hydroxyhexanoyl-CoA ⇌ H2O + Trans-Hex-2-enoyl-CoA  (cytosol)
   Genes: WP_028447013.1

5. Acyl-CoA dehydrogenase (octanoyl-CoA) (ACOAD3f), EC 1.3.99.3
   FAD + Octanoyl-CoA (n-C8:0CoA) ⇌ FADH2 + Trans-Oct-2-enoyl-CoA  (cytosol)
   Genes: WP_028444620.1 or WP_028444716.1 or WP_028446489.1 or WP_028447984.1

6. 3-hydroxyacyl-CoA dehydratase (3-hydroxyoctanoyl-CoA) (ECOAH3), EC 4.2.1.74
   (S)-3-Hydroxyoctanoyl-CoA ⇌ H2O + Trans-Oct-2-enoyl-CoA  (cytosol)
   Genes: WP_028447013.1

7. Acyl-CoA dehydrogenase (dodecanoyl-CoA) (ACOAD5f), EC 1.3.99.3
   Dodecanoyl-CoA (n-C12:0CoA) + FAD → Trans-Dodec-2-enoyl-CoA + FADH2  (cytosol)
   Genes: WP_028444620.1 or WP_028444716.1 or WP_028446489.1 or WP_028447984.1

8. 3-hydroxyacyl-CoA dehydratase (3-hydroxydodecanoyl-CoA) (ECOAH5), EC 4.2.1.74
   (S)-3-Hydroxydodecanoyl-CoA ⇌ Trans-Dodec-2-enoyl-CoA + H2O  (cytosol)
   Genes: WP_028447013.1

9. Acyl-CoA dehydrogenase (tetradecanoyl-CoA) (ACOAD6f), EC 1.3.99.3
   FAD + Tetradecanoyl-CoA (n-C14:0CoA) ⇌ FADH2 + Trans-Tetradec-2-enoyl-CoA  (cytosol)
   Genes: WP_028444620.1 or WP_028444716.1 or WP_028446489.1 or WP_028447984.1

10. 3-cis-2-trans-enoyl-CoA isomerase (CTECOAI6), EC 5.3.3.8
   Tetradecenoyl-CoA (n-C14:1CoA) ⇌ Trans-Tetradec-2-enoyl-CoA  (cytosol)
   Genes: WP_028446424.1 or WP_028447013.1

11. 3-hydroxyacyl-CoA dehydratase (3-hydroxytetradecanoyl-CoA) (ECOAH6), EC 4.2.1.74
   (S)-3-Hydroxytetradecanoyl-CoA ⇌ H2O + Trans-Tetradec-2-enoyl-CoA  (cytosol)
   Genes: WP_028447013.1

12. Acyl-CoA dehydrogenase (octadecanoyl-CoA) (ACOAD8f)
   FAD + Stearoyl-CoA (n-C18:0CoA) ⇌ FADH2 + Trans-Octadec-2-enoyl-CoA  (cytosol)
   Genes: WP_028444620.1 or WP_028444716.1 or WP_028446489.1 or WP_028447984.1

13. 3-cis-2-trans-enoyl-CoA isomerase (CTECOAI8), EC 5.3.3.8
   Octadecenoyl-CoA (n-C18:1CoA) ⇌ Trans-Octadec-2-enoyl-CoA  (cytosol)
   Genes: WP_028446424.1 or WP_028447013.1

14. 3-hydroxyacyl-CoA dehydratase (3-hydroxyoctadecanoyl-CoA) (ECOAH8), EC 4.2.1.134
   (S)-3-Hydroxyoctadecanoyl-CoA ⇌ H2O + Trans-Octadec-2-enoyl-CoA  (cytosol)
   Genes: WP_028447013.1

15. 3-cis-2-trans-enoyl-CoA isomerase (CTECOAI7), EC 5.3.3.8
   Hexadecenoyl-CoA (n-C16:1CoA) ⇌ Trans-Hexadec-2-enoyl-CoA  (cytosol)
   Genes: WP_028446424.1 or WP_028447013.1

16. Acyl-CoA dehydrogenase (hexadecanoyl-CoA) (ACOAD7f), EC 1.3.99.3
   FAD + Palmitoyl-CoA (n-C16:0CoA) ⇌ FADH2 + Trans-Hexadec-2-enoyl-CoA  (cytosol)
   Genes: WP_028444620.1 or WP_028444716.1 or WP_028446489.1 or WP_028447984.1

17. 3-hydroxyacyl-CoA dehydratase (3-hydroxyhexadecanoyl-CoA) (ECOAH7), EC 4.2.1.74
   (S)-3-Hydroxyhexadecanoyl-CoA ⇌ H2O + Trans-Hexadec-2-enoyl-CoA  (cytosol)
   Genes: WP_028447013.1

18. 3-hydroxyacyl-CoA dehydrogenase (acetoacetyl-CoA) (HACD1i), EC 1.1.1.35
   (S)-3-Hydroxybutanoyl-CoA + NAD+ → Acetoacetyl-CoA + H+ + NADH  (cytosol)
   Genes: WP_028445132.1 or WP_028446424.1

19. Acetyl-CoA C-acetyltransferase (ACACT1r), EC 2.3.1.9
   2 Acetyl-CoA ⇌ Acetoacetyl-CoA + CoA  (cytosol)
   Genes: WP_028444522.1 or WP_028444713.1 or WP_028445070.1 or WP_028447295.1

20. 3-ketoacyl-CoA thiolase (KAT1), EC 2.3.1.9
   Acetoacetyl-CoA + CoA → 2 Acetyl-CoA  (cytosol)
   Genes: WP_028445049.1 or WP_028447295.1

21. Acetyl-CoA C-acyltransferase (butanoyl-CoA) (r) (ACACT2r), EC 2.3.1.9
   Acetyl-CoA + Butanoyl-CoA ⇌ 3-Oxohexanoyl-CoA + CoA  (cytosol)
   Genes: WP_028444522.1 or WP_028444713.1 or WP_028445070.1 or WP_028447295.1

22. 3-hydroxyacyl-CoA dehydrogenase (3-oxohexanoyl-CoA) (HACD2), EC 1.1.1.35
   3-Oxohexanoyl-CoA + H+ + NADH ⇌ (S)-3-Hydroxyhexanoyl-CoA + NAD+  (cytosol)
   Genes: WP_028444714.1

23. 3-hydroxyacyl-CoA dehydrogenase (3-oxohexanoyl-CoA) (HACD2i), EC 1.1.1.35
   (S)-3-Hydroxyhexanoyl-CoA + NAD+ → 3-Oxohexanoyl-CoA + H+ + NADH  (cytosol)
   Genes: WP_028445132.1 or WP_028446424.1

24. Acetyl-CoA C-acyltransferase (hexanoyl-CoA) (r) (ACACT3r), EC 2.3.1.9
   Acetyl-CoA + Hexanoyl-CoA (n-C6:0CoA) ⇌ 3-Oxooctanoyl-CoA + CoA  (cytosol)
   Genes: WP_028444713.1 or WP_028445070.1 or WP_028447295.1

25. 3-hydroxyacyl-CoA dehydrogenase (3-oxooctanoyl-CoA) (HACD3), EC 1.1.1.35
   3-Oxooctanoyl-CoA + H+ + NADH ⇌ (S)-3-Hydroxyoctanoyl-CoA + NAD+  (cytosol)
   Genes: WP_028444714.1

26. 3-hydroxyacyl-CoA dehydrogenase (3-oxooctanoyl-CoA) (HACD3i), EC 1.1.1.35
   (S)-3-Hydroxyoctanoyl-CoA + NAD+ → 3-Oxooctanoyl-CoA + H+ + NADH  (cytosol)
   Genes: WP_028445132.1 or WP_028446424.1

27. Acetyl-CoA C-acyltransferase (octanoyl-CoA) (r) (ACACT4r), EC 2.3.1.9
   Acetyl-CoA + Octanoyl-CoA (n-C8:0CoA) ⇌ 3-Oxodecanoyl-CoA + CoA  (cytosol)
   Genes: WP_028444713.1 or WP_028445070.1 or WP_028447295.1

28. 3-hydroxyacyl-CoA dehydrogenase (3-oxodecanoyl-CoA) (HACD4), EC 1.1.1.35
   3-Oxodecanoyl-CoA + H+ + NADH ⇌ (S)-3-Hydroxydecanoyl-CoA + NAD+  (cytosol)
   Genes: WP_028444714.1

29. 3-hydroxyacyl-CoA dehydratase (3-hydroxydecanoyl-CoA) (ECOAH4), EC 4.2.1.74
   (S)-3-Hydroxydecanoyl-CoA ⇌ Trans-Dec-2-enoyl-CoA + H2O  (cytosol)
   Genes: WP_028447013.1

30. Acyl-CoA dehydrogenase (decanoyl-CoA) (ACOAD4f), EC 1.3.99.3
   Decanoyl-CoA (n-C10:0CoA) + FAD ⇌ Trans-Dec-2-enoyl-CoA + FADH2  (cytosol)
   Genes: WP_028444620.1 or WP_028444716.1 or WP_028446489.1 or WP_028447984.1

31. 3-hydroxyacyl-CoA dehydrogenase (3-oxodecanoyl-CoA) (HACD4i), EC 1.1.1.35
   (S)-3-Hydroxydecanoyl-CoA + NAD+ → 3-Oxodecanoyl-CoA + H+ + NADH  (cytosol)
   Genes: WP_028445132.1 or WP_028446424.1

32. Acetyl-CoA C-acyltransferase (dodecanoyl-CoA) (r) (ACACT6r), EC 2.3.1.9
   Acetyl-CoA + Dodecanoyl-CoA (n-C12:0CoA) ⇌ 3-Oxotetradecanoyl-CoA + CoA  (cytosol)
   Genes: WP_028444713.1 or WP_028445070.1 or WP_028447295.1

33. 3-hydroxyacyl-CoA dehydrogenase (3-oxotetradecanoyl-CoA) (HACD6), EC 1.1.1.35
   3-Oxotetradecanoyl-CoA + H+ + NADH ⇌ (S)-3-Hydroxytetradecanoyl-CoA + NAD+  (cytosol)
   Genes: WP_028444714.1

34. 3-hydroxyacyl-CoA dehydrogenase (3-oxotetradecanoyl-CoA) (HACD6i), EC 1.1.1.35
   (S)-3-Hydroxytetradecanoyl-CoA + NAD+ → 3-Oxotetradecanoyl-CoA + H+ + NADH  (cytosol)
   Genes: WP_028445132.1 or WP_028446424.1

35. Acetyl-CoA C-acyltransferase (tetradecanoyl-CoA) (r) (ACACT7r), EC 2.3.1.9
   Acetyl-CoA + Tetradecanoyl-CoA (n-C14:0CoA) ⇌ 3-Oxohexadecanoyl-CoA + CoA  (cytosol)
   Genes: WP_028444713.1 or WP_028445070.1 or WP_028447295.1

36. 3-hydroxyacyl-CoA dehydrogenase (3-oxohexadecanoyl-CoA) (HACD7), EC 1.1.1.35
   3-Oxohexadecanoyl-CoA + H+ + NADH ⇌ (S)-3-Hydroxyhexadecanoyl-CoA + NAD+  (cytosol)
   Genes: WP_028444714.1

37. 3-hydroxyacyl-CoA dehydrogenase (3-oxohexadecanoyl-CoA) (HACD7i), EC 1.1.1.35
   (S)-3-Hydroxyhexadecanoyl-CoA + NAD+ → 3-Oxohexadecanoyl-CoA + H+ + NADH  (cytosol)
   Genes: WP_028445132.1 or WP_028446424.1

38. Acetyl-CoA acyltransferase (hexadecanoyl-CoA), (r) (ACACT8r)
   3-Oxooctadecanoyl-CoA + CoA ⇌ Acetyl-CoA + Palmitoyl-CoA (n-C16:0CoA)  (cytosol)
   Genes: WP_028445070.1 or WP_028447295.1

39. Acetyl-CoA carboxylase (ACCOAC), EC 6.4.1.2
   Acetyl-CoA + ATP + Bicarbonate → ADP + H+ + Malonyl-CoA + Phosphate  (cytosol)
   Genes: WP_028444888.1 and WP_028444889.1 and WP_028445226.1 and WP_028446843.1

40. Malonyl-CoA-ACP transacylase (MCOATA), EC 2.3.1.86
   Acyl carrier protein + Malonyl-CoA ⇌ CoA + Malonyl-[acyl-carrier protein]  (cytosol)
   Genes: WP_028447850.1 or (WP_028447848.1 and WP_028447850.1)

41. Fatty acid biosynthesis (n-C12:0) (C120SN)
   Acetoacetyl-ACP + 14 H+ + 4 Malonyl-[acyl-carrier protein] + 10 NADPH → 4 Acyl carrier protein + 4 CO2 + Dodecanoyl-ACP (n-C12:0ACP) + 5 H2O + 10 NADP+  (cytosol)
   Genes: (WP_028445037.1 and WP_028447849.1 and WP_028447986.1 and WP_051319078.1) or (WP_028447847.1 and WP_028447849.1 and WP_028447986.1 and WP_051319078.1)

42. Acetyl-CoA ACP transacylase (ACOATA), EC 2.3.1.86
   Acyl carrier protein + Acetyl-CoA ⇌ Acetyl-ACP + CoA  (cytosol)
   Genes: WP_028445037.1 or WP_028447847.1 or WP_028447852.1 or (WP_028447848.1 and WP_028447852.1)

43. Beta-ketoacyl-ACP synthase (KAS14), EC 2.3.1.86
   Acetyl-ACP + H+ + Malonyl-[acyl-carrier protein] → Acyl carrier protein + Acetoacetyl-ACP + CO2  (cytosol)
   Genes: WP_028445037.1 or WP_028446490.1 or WP_028447847.1 or WP_028447852.1

44. Fatty acid biosynthesis (n-C14:0) (C140SN)
   Acetoacetyl-ACP + 17 H+ + 5 Malonyl-[acyl-carrier protein] + 12 NADPH → 5 Acyl carrier protein + 5 CO2 + 6 H2O + Myristoyl-ACP (n-C14:0ACP) + 12 NADP+  (cytosol)
   Genes: (WP_028445037.1 and WP_028447849.1 and WP_028447986.1 and WP_051319078.1) or (WP_028447847.1 and WP_028447849.1 and WP_028447986.1 and WP_051319078.1)

45. Fatty acid biosynthesis (n-C16:0) (C160SN)
   Acetoacetyl-ACP + 20 H+ + 6 Malonyl-[acyl-carrier protein] + 14 NADPH → 6 Acyl carrier protein + 6 CO2 + 7 H2O + 14 NADP+ + Palmitoyl-ACP (n-C16:0ACP)  (cytosol)
   Genes: (WP_028445037.1 and WP_028447849.1 and WP_028447986.1 and WP_051319078.1) or (WP_028447847.1 and WP_028447849.1 and WP_028447986.1 and WP_051319078.1)

46. 3-hydroxy-myristoyl-ACP synthesis (KAS16)
   Dodecanoyl-ACP (n-C12:0ACP) + 2 H+ + Malonyl-[acyl-carrier protein] + NADPH → (R)-3-Hydroxytetradecanoyl-[acyl-carrier protein] + Acyl carrier protein + CO2 + NADP+  (cytosol)
   Genes: (WP_028445037.1 and WP_028447849.1) or (WP_028447847.1 and WP_028447849.1)

47. Beta-ketoacyl-ACP synthase (2) (KAS15), EC 2.3.1.180
   Acetyl-CoA + H+ + Malonyl-[acyl-carrier protein] → Acetoacetyl-ACP + CO2 + CoA  (cytosol)
   Genes: WP_028447847.1 or WP_028447852.1

48. Malonyl-ACP decarboxylase (MACPD), EC 4.1.1.87
   H+ + Malonyl-[acyl-carrier protein] → Acetyl-ACP + CO2  (cytosol)
   Genes: WP_028445037.1 or WP_028445981.1 or WP_028447847.1 or WP_028447852.1

49. 3-hydroxyacyl-CoA dehydrogenase (3-oxooctadecanoyl-CoA) (HACD8i), EC 1.1.1.35
   (S)-3-Hydroxyoctadecanoyl-CoA + NAD+ → 3-Oxooctadecanoyl-CoA + H+ + NADH  (cytosol)
   Genes: WP_028446424.1

50. Acetyl-CoA C-acyltransferase (decanoyl-CoA) (r) (ACACT5r), EC 2.3.1.9
   3-Oxododecanoyl-CoA + CoA → Acetyl-CoA + Decanoyl-CoA (n-C10:0CoA)  (cytosol)
   Genes: WP_028444713.1 or WP_028445070.1 or WP_028447295.1

51. 3-hydroxyacyl-CoA dehydrogenase (3-oxododecanoyl-CoA) (HACD5), EC 1.1.1.35
   3-Oxododecanoyl-CoA + H+ + NADH ⇌ (S)-3-Hydroxydodecanoyl-CoA + NAD+  (cytosol)
   Genes: WP_028444714.1

52. 3-hydroxyacyl-CoA dehydrogenase (3-oxododecanoyl-CoA) (HACD5i), EC 1.1.1.35
   (S)-3-Hydroxydodecanoyl-CoA + NAD+ → 3-Oxododecanoyl-CoA + H+ + NADH  (cytosol)
   Genes: WP_028445132.1 or WP_028446424.1